Pathway: Histidine metabolism - Andreesenella formicacetica
KEGG pathway cfm00340
Organism: Andreesenella formicacetica (Prokaryotes > Bacteria > Clostridia > Andreesenella)
Projected from a reference pathway through KEGG orthologs, so not all of it need apply to this organism.
Class: Metabolism > Amino acid metabolism

## Histidine biosynthesis, PRPP => histidine (module M00026, complete in this genome)
1) 5-Phospho-alpha-D-ribose 1-diphosphate <=> 1-(5-Phospho-D-ribosyl)-ATP. 1-(5-Phospho-D-ribosyl)-ATP + Diphosphate <=> ATP + 5-Phospho-alpha-D-ribose 1-diphosphate (R01071, EC 2.4.2.17). Catalysed by ATP phosphoribosyltransferase: BJL90_06370; ATP phosphoribosyltransferase regulatory subunit: BJL90_06365.
2) 1-(5-Phospho-D-ribosyl)-ATP => Phosphoribosyl-AMP. 1-(5-Phospho-D-ribosyl)-ATP + H2O <=> Phosphoribosyl-AMP + Diphosphate (R04035, EC 3.6.1.31). Catalysed by phosphoribosyl-AMP cyclohydrolase / phosphoribosyl-ATP pyrophosphohydrolase: BJL90_06405.
3) Phosphoribosyl-AMP => 5-(5-Phospho-D-ribosylaminoformimino)-1-(5-phosphoribosyl)-imidazole-4-carboxamide. Phosphoribosyl-AMP + H2O <=> 5-(5-Phospho-D-ribosylaminoformimino)-1-(5-phosphoribosyl)-imidazole-4-carboxamide (R04037, EC 3.5.4.19). Catalysed by phosphoribosyl-AMP cyclohydrolase / phosphoribosyl-ATP pyrophosphohydrolase: BJL90_06405.
4) 5-(5-Phospho-D-ribosylaminoformimino)-1-(5-phosphoribosyl)-imidazole-4-carboxamide <=> N-(5'-Phospho-D-1'-ribulosylformimino)-5-amino-1-(5''-phospho-D-ribosyl)-4-imidazolecarboxamide (R04640, EC 5.3.1.16). Catalysed by phosphoribosylformimino-5-aminoimidazole carboxamide ribotide isomerase: BJL90_06395.
5) N-(5'-Phospho-D-1'-ribulosylformimino)-5-amino-1-(5''-phospho-D-ribosyl)-4-imidazolecarboxamide => D-erythro-1-(Imidazol-4-yl)glycerol 3-phosphate. N-(5'-Phospho-D-1'-ribulosylformimino)-5-amino-1-(5''-phospho-D-ribosyl)-4-imidazolecarboxamide + L-Glutamine <=> D-erythro-1-(Imidazol-4-yl)glycerol 3-phosphate + 1-(5'-Phosphoribosyl)-5-amino-4-imidazolecarboxamide + L-Glutamate (R04558, EC 4.3.2.10). Catalysed by imidazole glycerol-phosphate synthase subunit HisF: BJL90_06400; imidazole glycerol-phosphate synthase subunit HisH: BJL90_06390.
6) D-erythro-1-(Imidazol-4-yl)glycerol 3-phosphate => 3-(Imidazol-4-yl)-2-oxopropyl phosphate. D-erythro-1-(Imidazol-4-yl)glycerol 3-phosphate <=> 3-(Imidazol-4-yl)-2-oxopropyl phosphate + H2O (R03457, EC 4.2.1.19). Catalysed by imidazoleglycerol-phosphate dehydratase: hisB (BJL90_06385).
7) 3-(Imidazol-4-yl)-2-oxopropyl phosphate <=> L-Histidinol phosphate. L-Histidinol phosphate + 2-Oxoglutarate <=> 3-(Imidazol-4-yl)-2-oxopropyl phosphate + L-Glutamate (R03243, EC 2.6.1.9). Catalysed by histidinol-phosphate aminotransferase: BJL90_06380.
8) L-Histidinol phosphate => L-Histidinol. L-Histidinol phosphate + H2O <=> L-Histidinol + Orthophosphate (R03013, EC 3.1.3.15). Catalysed by histidinol-phosphatase (PHP family): BJL90_12650.
9) L-Histidinol => L-Histidinal. L-Histidinol + NAD+ <=> L-Histidinal + NADH + H+ (R03012, EC 1.1.1.23). Catalysed by histidinol dehydrogenase: BJL90_06375.
10) L-Histidinal => L-Histidine. L-Histidinal + H2O + NAD+ <=> L-Histidine + NADH + H+ (R01163, EC 1.1.1.23). Catalysed by histidinol dehydrogenase: BJL90_06375.

## Histidine degradation, histidine => N-formiminoglutamate => glutamate (module M00045, complete in this genome)
1) L-Histidine => Urocanate. L-Histidine <=> Urocanate + Ammonia (R01168, EC 4.3.1.3). Catalysed by histidine ammonia-lyase: BJL90_12695.
2) Urocanate => 4-Imidazolone-5-propanoate. 4-Imidazolone-5-propanoate <=> Urocanate + H2O (R02914, EC 4.2.1.49). Catalysed by urocanate hydratase: BJL90_01685.
3) 4-Imidazolone-5-propanoate => N-Formimino-L-glutamate. 4-Imidazolone-5-propanoate + H2O <=> N-Formimino-L-glutamate (R02288, EC 3.5.2.7). Catalysed by imidazolonepropionase: BJL90_01675.
4) N-Formimino-L-glutamate => N-Formyl-L-glutamate. Reaction R02286. No gene is listed for this step.
5) N-Formyl-L-glutamate => L-Glutamate. Reaction R00525. No gene is listed for this step.
  Alternative to steps 4-5: N-Formimino-L-glutamate <=> L-Glutamate. 5-Formiminotetrahydrofolate + L-Glutamate <=> Tetrahydrofolate + N-Formimino-L-glutamate (R02287, EC 2.1.2.5). Catalysed by glutamate formiminotransferase / 5-formyltetrahydrofolate cyclo-ligase: BJL90_01680.

## Further reactions
  N-Methylhistamine => Methylimidazole acetaldehyde. N-Methylhistamine + H2O + Oxygen <=> Methylimidazole acetaldehyde + Ammonia + Hydrogen peroxide (R04674, EC 1.4.3.4). Catalysed by monoamine oxidase: BJL90_17285.

## Modules complete in this genome
  Histidine biosynthesis, PRPP => histidine (M00026)
  Histidine degradation, histidine => N-formiminoglutamate => glutamate (M00045)
